# Pantothenate and CoA biosynthesis - Thalassospira lucentensis
KEGG pathway tlu00770
Organism: Thalassospira lucentensis (Prokaryotes > Bacteria > Alphaproteobacteria > Thalassospira)
Genes are placed on KEGG's reference pathway by orthology. The organism may not use every step.
Class: Metabolism > Metabolism of cofactors and vitamins

Coenzyme A biosynthesis, pantothenate => CoA (module M00120, complete in this genome)
1) Pantothenate => D-4'-Phosphopantothenate. ATP + Pantothenate <=> ADP + D-4'-Phosphopantothenate (R03018, EC 2.7.1.33). Catalysed by type III pantothenate kinase: R1T41_19095.
2) D-4'-Phosphopantothenate => (R)-4'-Phosphopantothenoyl-L-cysteine. CTP + D-4'-Phosphopantothenate + L-Cysteine <=> CMP + Diphosphate + (R)-4'-Phosphopantothenoyl-L-cysteine (R04231, EC 6.3.2.5). Catalysed by phosphopantothenoylcysteine decarboxylase / phosphopantothenate---cysteine ligase: coaBC (R1T41_07925).
3) (R)-4'-Phosphopantothenoyl-L-cysteine => Pantetheine 4'-phosphate. (R)-4'-Phosphopantothenoyl-L-cysteine <=> Pantetheine 4'-phosphate + CO2 (R03269, EC 4.1.1.36). Catalysed by phosphopantothenoylcysteine decarboxylase / phosphopantothenate---cysteine ligase: coaBC.
4) Pantetheine 4'-phosphate <=> Dephospho-CoA. ATP + Pantetheine 4'-phosphate <=> Diphosphate + Dephospho-CoA (R03035, EC 2.7.7.3). Catalysed by pantetheine-phosphate adenylyltransferase: coaD (R1T41_20450).
5) Dephospho-CoA => CoA. ATP + Dephospho-CoA <=> ADP + CoA (R00130, EC 2.7.1.24). Catalysed by dephospho-CoA kinase: coaE (R1T41_07670).

Pyrimidine degradation, uracil => beta-alanine, thymine => 3-aminoisobutanoate (module M00046, complete in this genome)
1) Uracil <=> 5,6-Dihydrouracil. 5,6-Dihydrouracil + NAD+ <=> Uracil + NADH + H+ (R00977, EC 1.3.1.1). Catalysed by dihydropyrimidine dehydrogenase (NAD+) subunit PreT: R1T41_01065; dihydropyrimidine dehydrogenase (NAD+) subunit PreA: preA (R1T41_01060).
2) 5,6-Dihydrouracil => 3-Ureidopropionate. 5,6-Dihydrouracil + H2O <=> 3-Ureidopropionate (R02269, EC 3.5.2.2). Catalysed by dihydropyrimidinase: hydA (R1T41_01010).
3) 3-Ureidopropionate => beta-Alanine. 3-Ureidopropionate + H2O <=> beta-Alanine + CO2 + Ammonia (R00905, EC 3.5.1.6). Catalysed by beta-ureidopropionase: R1T41_01035; beta-ureidopropionase / N-carbamoyl-L-amino-acid hydrolase: R1T41_01055.
4) New starting compound: Thymine => (R)-5,6-Dihydrothymine. (R)-5,6-Dihydrothymine + NAD+ <=> Thymine + NADH + H+ (R11026, EC 1.3.1.1). Catalysed by dihydropyrimidine dehydrogenase (NAD+) subunit PreT: R1T41_01065; dihydropyrimidine dehydrogenase (NAD+) subunit PreA: preA.
5) (R)-5,6-Dihydrothymine => (R)-3-Ureidoisobutyrate. (R)-5,6-Dihydrothymine + H2O <=> (R)-3-Ureidoisobutyrate (R03055, EC 3.5.2.2). Catalysed by dihydropyrimidinase: hydA.
6) (R)-3-Ureidoisobutyrate => (R)-3-Amino-2-methylpropanoate. (R)-3-Ureidoisobutyrate + H2O <=> (R)-3-Amino-2-methylpropanoate + CO2 + Ammonia (R04666, EC 3.5.1.6). Catalysed by beta-ureidopropionase: R1T41_01035; beta-ureidopropionase / N-carbamoyl-L-amino-acid hydrolase: R1T41_01055.

Pantothenate biosynthesis, valine/L-aspartate => pantothenate (module M00119, partly present)
1) L-Valine <=> 3-Methyl-2-oxobutanoic acid. L-Valine + 2-Oxoglutarate <=> 3-Methyl-2-oxobutanoic acid + L-Glutamate (R01214, EC 2.6.1.42). Catalysed by branched-chain amino acid aminotransferase: R1T41_04130, R1T41_13220.
2) 3-Methyl-2-oxobutanoic acid => 2-Dehydropantoate. 5,10-Methylenetetrahydrofolate + 3-Methyl-2-oxobutanoic acid + H2O <=> Tetrahydrofolate + 2-Dehydropantoate (R01226, EC 2.1.2.11). Catalysed by 3-methyl-2-oxobutanoate hydroxymethyltransferase: panB (R1T41_10110).
3) 2-Dehydropantoate <=> (R)-Pantoate. (R)-Pantoate + NADP+ <=> 2-Dehydropantoate + NADPH + H+ (R02472, EC 1.1.1.169). Catalysed by 2-dehydropantoate 2-reductase: R1T41_04635.
4) New starting compound: L-Aspartate => beta-Alanine. Reaction R00489. No gene is listed for this step.
5) (R)-Pantoate + beta-Alanine => Pantothenate. ATP + (R)-Pantoate + beta-Alanine <=> AMP + Diphosphate + Pantothenate (R02473, EC 6.3.2.1). Catalysed by pantoate--beta-alanine ligase: panC (R1T41_10105).

Further reactions
* 3-Aminopropanal => beta-Alanine. 3-Aminopropanal + NAD+ + H2O <=> beta-Alanine + NADH + H+ (R00904, EC 1.2.1.3). Catalysed by aldehyde dehydrogenase (NAD+): R1T41_04760, R1T41_04935, R1T41_18660.
* Pantetheine 4'-phosphate <=> Dephospho-CoA. Dephospho-CoA + H2O <=> Pantetheine 4'-phosphate + AMP (R03036, EC 3.6.1.9). Catalysed by nucleoside triphosphate diphosphatase: mazG (R1T41_18395).
* CoA + Apo-[acyl-carrier protein] => Acyl-carrier protein + Adenosine 3',5'-bisphosphate. CoA + Apo-[acyl-carrier protein] <=> Adenosine 3',5'-bisphosphate + Acyl-carrier protein (R01625, EC 2.7.8.7, 2.7.8.-). Catalysed by holo-[acyl-carrier protein] synthase: acpS (R1T41_18760); 4'-phosphopantetheinyl transferase: R1T41_01735, R1T41_10975.
* Pyruvate => (S)-2-Acetolactate. (S)-2-Acetolactate + CO2 <=> 2 Pyruvate (R00226, EC 2.2.1.6). Catalysed by acetolactate synthase I/II/III large subunit: R1T41_02660, R1T41_07145, R1T41_20085; acetolactate synthase I/III small subunit: ilvN (R1T41_02665).
* (S)-2-Acetolactate => (R)-2,3-Dihydroxy-3-methylbutanoate. (R)-2,3-Dihydroxy-3-methylbutanoate + NADP+ <=> (S)-2-Acetolactate + NADPH + H+ (R04439, EC 1.1.1.86). Catalysed by ketol-acid reductoisomerase: ilvC (R1T41_02670).
* (R)-2,3-Dihydroxy-3-methylbutanoate => 3-Methyl-2-oxobutanoic acid. (R)-2,3-Dihydroxy-3-methylbutanoate <=> 3-Methyl-2-oxobutanoic acid + H2O (R04441, EC 4.2.1.9). Catalysed by dihydroxy-acid dehydratase: R1T41_01265, ilvD (R1T41_15780).
* Pantetheine => Pantetheine 4'-phosphate. ATP + Pantetheine <=> ADP + Pantetheine 4'-phosphate (R02971, EC 2.7.1.33). Catalysed by type III pantothenate kinase: R1T41_19095.
* N-((R)-Pantothenoyl)-L-cysteine => (R)-4'-Phosphopantothenoyl-L-cysteine. ATP + N-((R)-Pantothenoyl)-L-cysteine <=> ADP + (R)-4'-Phosphopantothenoyl-L-cysteine (R04391, EC 2.7.1.33). Catalysed by type III pantothenate kinase: R1T41_19095.

Modules complete in this genome
* Valine/isoleucine biosynthesis, pyruvate => valine / 2-oxobutanoate => isoleucine (M00019)
* Pyrimidine degradation, uracil => beta-alanine, thymine => 3-aminoisobutanoate (M00046)
* Coenzyme A biosynthesis, pantothenate => CoA (M00120)
